Pantothenate/CoA biosynthesis in Methanolacinia petrolearia DSM 11571

Genome GCF_000147875.1 (Euryarchaeota); 7 of 13 orthologous groups present.

- PanE, Ketopantoate reductase (COG1893; EC 1.1.1.169): MPET_RS09715 (WP_013329851.1, 304 aa)
  (R)-pantoate + NADP(+) = 2-dehydropantoate + NADPH + H(+)
- GadA, Aspartate 1-decarboxylase (COG0076; EC 4.1.1.11): MPET_RS01720 (WP_013328294.1, 363 aa), MPET_RS12255 (WP_013330351.1, 464 aa)
  L-aspartate + H(+) = beta-alanine + CO2
- aPPS, Archaeal pantothenate synthetase (pantoate--beta-alanine ligase, ADP-forming) (COG1701; EC 6.3.2.44): MPET_RS05055 (WP_013328932.1, 243 aa)
  (R)-pantoate + beta-alanine + ATP = (R)-pantothenate + ADP + phosphate + H(+)
- PoK, Archaeal pantoate kinase (COG1829; EC 2.7.1.169): MPET_RS05050 (WP_013328931.1, 290 aa)
  (R)-pantoate + ATP = (R)-4-phosphopantoate + ADP + H(+)
- CoaBC, Phosphopantothenoylcysteine synthetase (COG0452; EC 4.1.1.36;EC 6.3.2.5): MPET_RS05045 (WP_013328930.1, 383 aa)
  N-[(R)-4-phosphopantothenoyl]-L-cysteine + H(+) = (R)-4'-phosphopantetheine + CO2; (R)-4'-phosphopantothenate + L-cysteine + CTP = N-[(R)-4-phosphopantothenoyl]-L-cysteine + CMP + diphosphate + H(+)
- CAB4, Phosphopantetheine adenylyltransferase (COG1019; EC 2.7.7.3): MPET_RS04750 (WP_048130651.1, 152 aa)
  (R)-4'-phosphopantetheine + ATP + H(+) = 3'-dephospho-CoA + diphosphate
- CoaE, Dephospho-CoA kinase (COG0237; EC 2.7.1.24): MPET_RS08450 (WP_013329598.1, 185 aa)
  3'-dephospho-CoA + ATP = ADP + CoA + H(+)
Not found in this genome: PanB (COG0413), PanD (COG0853), PanC (COG0414), CoaA (COG1072), PanK (COG5146), CoaD (COG0669)
